Triacylglycerol biosynthesis in Leifsonia shinshuensis

Class: Glycerolipid metabolism. Proteins placed by automatic annotation (unreviewed entries).

Member: diacylglycerol O-acyltransferase (EC 2.3.1.20). Genes: HNR13_001174 (A0A853CQD3)
  an acyl-CoA + a 1,2-diacyl-sn-glycerol = a triacyl-sn-glycerol + CoA [RHEA:10868]
